# Lipid metabolism > sphingolipid biosynthesis > sphingosine transfer protein

Organism: Carica papaya
Source: MapMan bin assignment (PLAZA 5.0)

Genes assigned to this bin (2):
- Cpa.g.sc1.183
- Cpa.g.sc17.96

Identifier: 5.4.7
Parent bin: Lipid metabolism > sphingolipid biosynthesis
